Nitrogen metabolism - Frieseomelitta varia
KEGG pathway fvi00910
Organism: Frieseomelitta varia (Eukaryotes > Animals > Insects > Hymenoptera)
The steps and any description are KEGG's general ones. This genome's genes are matched to them by orthology.
Class: Metabolism > Energy metabolism

[Reactions]
* Ammonia => L-Glutamine. ATP + L-Glutamate + Ammonia <=> ADP + Orthophosphate + L-Glutamine (R00253, EC 6.3.1.2). Catalysed by glutamine synthetase: Gs2 (122531981).
* L-Glutamate <=> Ammonia. L-Glutamate + NAD+ + H2O <=> 2-Oxoglutarate + Ammonia + NADH + H+ (R00243, EC 1.4.1.3). Catalysed by glutamate dehydrogenase (NAD(P)+): Gdh (122530353).
* L-Glutamate <=> Ammonia. L-Glutamate + NADP+ + H2O <=> 2-Oxoglutarate + Ammonia + NADPH + H+ (R00248, EC 1.4.1.3). Catalysed by glutamate dehydrogenase (NAD(P)+): Gdh.
* L-Glutamine => L-Glutamate. 2 L-Glutamate + NAD+ <=> L-Glutamine + 2-Oxoglutarate + NADH + H+ (R00093, EC 1.4.1.14). Catalysed by glutamate synthase (NADH): 122535197.
* CO2 => HCO3-. HCO3- + H+ <=> CO2 + H2O (R10092, EC 4.2.1.1). Catalysed by carbonic anhydrase: CAH1 (122538832), 122534027, 122527644, 122527651, 122527652, 122527654, 122527655, 122527667; carbonic anhydrase: CAHbeta (122537574); carbonic anhydrase 4: 122536606.
